Organism: Lotus japonicus
Source: PlantRegMap
Method: promoter scan with the factor's binding motif, no further support

Genes with the motif in their promoter (556):
Lj0g3v0179999, Lj4g3v0335830, Lj3g3v1475790.2, Lj4g3v3114800, Lj1g3v3384560, Lj6g3v0777240, Lj3g3v0429430, Lj2g3v3133700, Lj2g3v0011610, Lj0g3v0083449, Lj5g3v1015260, Lj3g3v2887010, Lj1g3v1382040, Lj1g3v3594940, Lj2g3v1613100, Lj0g3v0159279, Lj3g3v1855690, Lj1g3v4093340, Lj0g3v0202979, Lj4g3v0412700, Lj5g3v0670020, Lj6g3v0521640, Lj3g3v1664620, Lj4g3v0510280, Lj2g3v0634980,
Lj0g3v0009779, Lj0g3v0103319, Lj0g3v0083439, Lj1g3v5034560, Lj6g3v2255710, Lj4g3v0148860, Lj0g3v0056789, Lj4g3v0679870, Lj5g3v1204380, Lj0g3v0045029, Lj1g3v2608070, Lj0g3v0103309, Lj0g3v0005209, Lj3g3v0429570, Lj6g3v2105740, Lj0g3v0287809, Lj3g3v0236220, Lj4g3v2137050, Lj0g3v0038169, Lj0g3v0011629, Lj0g3v0215509, Lj3g3v0423970, Lj4g3v2731630, Lj0g3v0014939, Lj4g3v0669810,
Lj1g3v1562480, Lj1g3v0982010, Lj6g3v0927100, Lj2g3v2002450, Lj3g3v2848910, Lj0g3v0061219, Lj2g3v0661610, Lj1g3v1207820, Lj0g3v0214889, Lj1g3v2050890, Lj4g3v1091710, Lj0g3v0102739, Lj1g3v4058580, Lj4g3v0620490, Lj1g3v0841650, Lj4g3v3044980, Lj1g3v2659260, Lj5g3v0165520, Lj5g3v0411350, Lj1g3v4764330, Lj0g3v0195909, Lj4g3v1972140, Lj4g3v0232950, Lj0g3v0095309, Lj1g3v0416070,
Lj0g3v0100009, Lj0g3v0043809, Lj5g3v0875480, Lj0g3v0227959, Lj5g3v1875220, Lj2g3v1984150, Lj0g3v0202959, Lj4g3v0486100, Lj1g3v4807710, Lj0g3v0268789, Lj1g3v4447020, Lj0g3v0037339, Lj5g3v0707750, Lj0g3v0056329, Lj6g3v1966770, Lj6g3v1105070, Lj0g3v0007009, Lj4g3v3002280, Lj2g3v0633880, Lj1g3v3384630, Lj5g3v2045230, Lj2g3v0146650, Lj4g3v0484960, Lj2g3v1436890, Lj1g3v3182470,
Lj4g3v1659950, Lj1g3v4012820, Lj1g3v3383530, Lj6g3v1752920, Lj5g3v1156330, Lj6g3v0609530, Lj0g3v0207969, Lj0g3v0276999, Lj2g3v0776860, Lj6g3v2244440, Lj0g3v0273129, Lj5g3v1168760, Lj2g3v0435510, Lj4g3v1107650, Lj0g3v0005389, Lj0g3v0103299, Lj5g3v2045030, Lj0g3v0231309, Lj1g3v0411270, Lj0g3v0022779, Lj0g3v0186919, Lj0g3v0039959, Lj5g3v2287440, Lj2g3v2222870, Lj3g3v2027080,
Lj1g3v4830150, Lj3g3v0565020, Lj2g3v1069090, Lj4g3v0153790, Lj0g3v0000189, Lj0g3v0184639, Lj0g3v0231889, Lj0g3v0162579, Lj1g3v0268550, Lj5g3v1015320, Lj0g3v0134249, Lj1g3v0268540, Lj0g3v0264459, Lj5g3v0976230, Lj1g3v4998480, Lj1g3v2296430, Lj5g3v2111930, Lj4g3v1785900, Lj0g3v0014059, Lj5g3v1167350, Lj0g3v0035239, Lj2g3v1105090, Lj0g3v0099649, Lj0g3v0187639, Lj1g3v1810000,
Lj0g3v0034259, Lj6g3v2259930, Lj0g3v0129789, Lj1g3v2370100, Lj4g3v1287390, Lj6g3v1138480, Lj2g3v1068560, Lj2g3v0047140, Lj0g3v0085929, Lj4g3v3099530, Lj3g3v0828280, Lj0g3v0121789, Lj3g3v2576710, Lj5g3v0035430, Lj2g3v1168760, Lj1g3v4093420, Lj0g3v0078519, Lj1g3v0672490, Lj3g3v3363570, Lj5g3v0473570, Lj1g3v2808050, Lj2g3v2925150, Lj0g3v0152339, Lj3g3v0821250, Lj1g3v1560160,
Lj3g3v2576890, Lj3g3v0966310, Lj5g3v0528710, Lj4g3v0287320, Lj5g3v1097040, Lj0g3v0073409, Lj0g3v0005039, Lj0g3v0231419, Lj0g3v0109689, Lj3g3v1821840, Lj0g3v0079129, Lj3g3v0236230, Lj2g3v0661620, Lj5g3v1131730, Lj0g3v0212359, Lj0g3v0141559, Lj3g3v1760540, Lj0g3v0055699, Lj0g3v0049399, Lj1g3v0627680, Lj1g3v0318490, Lj3g3v0461260, Lj1g3v3608380, Lj5g3v0839870, Lj2g3v0093600,
Lj0g3v0277589, Lj6g3v0777420, Lj4g3v2367350, Lj3g3v0755110, Lj5g3v1003980, Lj4g3v2018290, Lj5g3v0035390, Lj0g3v0211579, Lj5g3v0554340, Lj0g3v0266009, Lj6g3v0830390, Lj1g3v0514150, Lj2g3v1326400, Lj4g3v2366230, Lj3g3v2315220, Lj6g3v1216030, Lj0g3v0014869, Lj1g3v4012830, Lj2g3v1252630, Lj0g3v0218529, Lj5g3v0626870, Lj1g3v3438940, Lj2g3v1549510, Lj2g3v1378890, Lj0g3v0049199,
Lj1g3v0003100, Lj2g3v3007340, Lj5g3v0616150, Lj3g3v2576560, Lj2g3v1968430, Lj0g3v0133599, Lj4g3v2821250, Lj3g3v3689940, Lj4g3v0473830, Ljmitog3v0000840, Lj0g3v0273859, Lj4g3v1881120, Lj3g3v2921110, Lj2g3v0852070.2, Lj3g3v2315510, Lj2g3v1106450, Lj0g3v0165249, Lj4g3v1202080, Lj3g3v3200870, Lj5g3v0941890, Lj3g3v1340420, Lj0g3v0126189, Lj0g3v0270889, Lj0g3v0050119, Lj1g3v3330440,
Lj5g3v0839860, Lj0g3v0213249, Lj0g3v0090349, Lj0g3v0282549, Lj5g3v0746870, Lj5g3v1003200, Lj4g3v2917540, Lj6g3v0635310, Lj2g3v3413380, Lj4g3v1389060, Lj6g3v1052410, Lj4g3v1021110, Lj1g3v4957720, Lj6g3v0936930, Lj0g3v0194739, Lj0g3v0116809, Lj1g3v1785950, Lj1g3v3330450, Lj0g3v0042019, Lj4g3v1721950, Lj6g3v0390140, Lj5g3v0308460, Lj4g3v2785830, Lj1g3v3384650, Lj3g3v1907650,
Lj4g3v2643140, Lj1g3v4996170, Lj5g3v0433500, Lj0g3v0256309, Lj3g3v0370390, Lj1g3v1788240, Lj1g3v0898780, Lj1g3v4058660, Lj1g3v4865420, Lj5g3v1666260, Lj5g3v0670000, Lj0g3v0174819, Lj1g3v0112960, Lj3g3v1075190, Lj1g3v4450460, Lj0g3v0038899, Lj0g3v0153299, Lj0g3v0090019, Lj0g3v0284569, Lj0g3v0204119, Lj4g3v2704750, Lj1g3v4154900, Lj5g3v1206670, Lj1g3v4917410, Lj3g3v2318130,
Lj1g3v4807540, Lj5g3v0873200, Lj0g3v0167519, Lj0g3v0122199, Lj4g3v0484250, Lj1g3v5033400, Lj2g3v0039310, Lj6g3v1422220, Lj3g3v2810110, Lj0g3v0037949, Lj6g3v0027700, Lj0g3v0177659, Lj0g3v0286619, Lj2g3v2447110, Lj1g3v1388170, Lj4g3v0685290, Lj1g3v4831840, Lj0g3v0059619, Lj5g3v0539990, Lj0g3v0174809, Lj0g3v0186899, Lj5g3v0627050, Lj2g3v1550410, Lj0g3v0194069, Lj0g3v0120399,
Lj2g3v1965110, Lj3g3v1855830, Lj0g3v0002429, Lj0g3v0102889, Lj6g3v0777540, Lj2g3v2647230, Lj0g3v0150579, Lj4g3v0451210, Lj6g3v1161820, Lj4g3v0620650, Lj1g3v0268890, Lj0g3v0004749, Lj6g3v0528350, Lj6g3v0927460, Lj3g3v2027090, Lj5g3v1598530, Lj6g3v0292000, Lj0g3v0125779, Lj6g3v0819000, Lj3g3v0338990, Lj0g3v0078509, Lj1g3v1559040, Lj0g3v0114659, Lj6g3v1018440, Lj1g3v4931440,
Lj4g3v0451170, Lj0g3v0268969, Lj0g3v0167759, Lj0g3v0212519, Lj0g3v0159679, Lj4g3v1091720, Lj0g3v0073499, Lj3g3v2873670, Lj1g3v3404520, Lj1g3v1385380, Lj1g3v1810060, Lj0g3v0103399, Lj1g3v0638710, Lj2g3v0276680, Lj2g3v1549550, Lj4g3v2765510, Lj0g3v0046259, Lj3g3v0754930, Lj6g3v1177270, Lj3g3v0461270, Lj2g3v1536170, Lj6g3v1078330, Lj5g3v1015150, Lj3g3v1833060, Lj5g3v0035310,
Lj1g3v4317620, Lj1g3v3441200, Lj4g3v2214780, Lj0g3v0284479, Lj0g3v0132579, Lj0g3v0283639, Lj1g3v3116330, Lj2g3v1069110, Lj0g3v0245349, Lj0g3v0199119, Lj1g3v3254660, Lj4g3v2313700, Lj6g3v0753250, Lj3g3v2481980, Lj2g3v0561300, Lj0g3v0258019, Lj2g3v0777190, Lj6g3v1269730, Lj0g3v0244779, Lj0g3v0218309, Lj0g3v0186909, Lj2g3v1965100, Lj0g3v0187649, Lj5g3v1176720, Lj0g3v0117729,
Lj1g3v2095700, Lj5g3v1598540, Lj6g3v0779990, Lj2g3v1468150, Lj1g3v4931500, Lj5g3v1003970, Lj3g3v0428960, Lj0g3v0218299, Lj3g3v0826130, Lj6g3v0523990, Lj0g3v0285429, Lj0g3v0163369, Lj1g3v3846950, Lj0g3v0073739, Lj0g3v0015109, Lj6g3v0936940, Lj6g3v1160790, Lj5g3v2217220, Lj0g3v0046249, Lj3g3v0461570, Lj4g3v0669620, Lj0g3v0272039, Lj0g3v0194809, Lj0g3v0154619, Lj3g3v2575860,
Lj2g3v2016250, Lj1g3v1786020, Lj4g3v1720900, Lj6g3v0291910, Lj2g3v1436900, Lj4g3v1560520, Lj0g3v0257799, Lj0g3v0006749, Lj0g3v0272779, Lj0g3v0035229, Lj4g3v2858510, Lj1g3v3974930, Lj4g3v2573570, Lj0g3v0240569, Lj0g3v0218019, Lj4g3v2367340, Lj4g3v0643910, Lj3g3v0478200, Lj0g3v0194429, Lj1g3v1810040, Lj2g3v1102950, Lj2g3v0039280, Lj0g3v0036359, Lj0g3v0184079, Lj0g3v0279549,
Lj5g3v0866910, Lj5g3v0712260, Lj4g3v2512870, Lj1g3v0969960, Lj4g3v0341140, Lj1g3v2155560, Lj5g3v0473580, Lj2g3v0039120, Lj0g3v0247989, Lj2g3v0766410, Lj4g3v0643920, Lj0g3v0101589, Lj3g3v3292710, Lj3g3v3464490, Lj2g3v0621870, Lj3g3v1773040, Lj2g3v1079580, Lj2g3v1378880, Lj2g3v0621340, Lj2g3v0059410, Lj2g3v0932770, Lj5g3v2027210, Lj0g3v0009249, Lj2g3v0895420, Lj2g3v2171710,
Lj0g3v0141649, Lj2g3v2647190, Lj0g3v0008959, Lj0g3v0102069, Lj0g3v0133409, Lj6g3v2017490, Lj5g3v2045080, Lj0g3v0115049, Lj3g3v2786720, Lj1g3v1091180, Lj5g3v1262950, Lj3g3v1149130, Lj0g3v0126199, Lj1g3v3556870, Lj6g3v1918190, Lj4g3v3060300, Lj4g3v1736090, Lj5g3v0279120, Lj0g3v0013269, Lj0g3v0275349, Lj1g3v4578340, Lj3g3v3527520, Lj1g3v1560080, Lj1g3v0050910, Lj0g3v0073129,
Lj0g3v0187149, Lj4g3v0486320, Lj0g3v0140429, Lj3g3v0950760, Lj0g3v0169289, Lj5g3v0292780, Lj0g3v0262539, Lj2g3v0714990, Lj1g3v4081950, Lj4g3v0770760, Lj0g3v0114209, Lj6g3v1618170, Lj0g3v0112409, Lj5g3v2045700, Lj5g3v0510940, Lj1g3v1810090, Lj0g3v0060769, Lj4g3v3099540, Lj0g3v0006429, Lj0g3v0200419, Lj0g3v0043689, Lj3g3v3360880, Lj3g3v0548530, Lj1g3v3443710, Lj5g3v1669350,
Lj3g3v0002070, Lj2g3v2469440, Lj2g3v0744280, Lj5g3v0706510, Lj4g3v0805600, Lj0g3v0045479, Lj3g3v1739250, Lj4g3v1034370, Lj0g3v0237049, Lj0g3v0024169, Lj3g3v2315210, Lj2g3v1988650, Lj0g3v0005589, Lj1g3v4012810, Lj1g3v2808060, Lj2g3v2002440, Lj0g3v0235049, Lj5g3v0817370, Lj3g3v2779510, Lj0g3v0157649, Lj4g3v3114810, Lj0g3v0032719, Lj2g3v2002870, Lj4g3v2951290, Lj2g3v0621760,
Lj1g3v4730400, Lj2g3v0237320, Lj1g3v3444060, Lj2g3v2414790, Lj0g3v0106889, Lj1g3v4715170

Regulon: Lj0g3v0360749 targets
